Organism: Pyrodictium delaneyi Su06, genome GCF_001412615.1 (Crenarchaeota); 2 of 3 orthologous groups of one pathway present.

- ThrB, Homoserine kinase (COG0083; EC 2.7.1.39): Pyrde_RS00110 (WP_055407166.1, 315 aa)
- ThrC, Threonine synthase (COG0498; EC 4.2.3.1): Pyrde_RS09015 (WP_231656730.1, 432 aa)
Not found in this genome: SrkA (COG2334)

Pathway or system: Threonine biosynthesis.
